Organism: Oryza sativa ssp. japonica
Source: MapMan bin assignment (PLAZA 5.0)

Glutamate O-carboxy-methyltransferase (1):
- LOC4344681 (uncharacterized LOC4344681)

Type-I arginine N-methyltransferase (1):
LOC4340089

Type-II arginine N-methyltransferase (1):
- LOC4339860 (protein arginine N-methyltransferase 7-like)

MapMan bin: Protein modification > methylation
Identifier: 18.10
Parent bin: Protein modification
Child terms with annotated genes: Protein modification > methylation > glutamate O-carboxy-methyltransferase (1); Protein modification > methylation > type-I arginine N-methyltransferase (PRMT10) (1); Protein modification > methylation > type-II arginine N-methyltransferase (PRMT7) (1)
